One subsystem of EMBL GEMs Thalassobaculum salexigens DSM 19539, a genome-scale metabolic model of Thalassobaculum salexigens DSM 19539: 117 reactions and 52 genes.
The model file names no subsystems; reactions are grouped by the subsystem or pathway that their identifiers have in BiGG, VMH, KEGG or MetaCyc, so a group may be only a fragment of its pathway.

- Acetoacetyl-ACP + H+ + NADPH <-> (3R)-3-Hydroxyacyl-[acyl-carrier protein] + NADP+ in the cytosol. 3-oxoacyl-[acyl-carrier-protein] reductase (n-C4:0) (EC 1.1.1.100), encoded by WP_028792616.1 or WP_028792778.1 or WP_028795287.1 or WP_028795297.1.
- (3R)-3-Hydroxyacyl-[acyl-carrier protein] -> But-2-enoyl-[acyl-carrier protein] + H2O in the cytosol. 3-hydroxyacyl-[acyl-carrier-protein] dehydratase (n-C4:0) (EC 4.2.1.58), encoded by WP_028796257.1 or WP_038014117.1.
- But-2-enoyl-[acyl-carrier protein] + H+ + NADH -> Butyryl-ACP (n-C4:0ACP) + NAD+ in the cytosol. Enoyl-[acyl-carrier-protein] reductase (NADH) (n-C4:0) (EC 2.3.1.-), encoded by WP_028794156.1 or WP_028795069.1 or WP_038015755.1.
- Butyryl-ACP (n-C4:0ACP) + H+ + Malonyl-[acyl-carrier protein] -> 3-Oxohexanoyl-[acyl-carrier protein] + Acyl carrier protein + CO2 in the cytosol. 3-oxoacyl-[acyl-carrier-protein] synthase (n-C6:0) (EC 2.3.1.86), encoded by WP_028792614.1 or WP_028794872.1 or WP_028796258.1.
- 3-Oxohexanoyl-[acyl-carrier protein] + H+ + NADPH <-> (R)-3-Hydroxyhexanoyl-[acyl-carrier protein] + NADP+ in the cytosol. 3-oxoacyl-[acyl-carrier-protein] reductase (n-C6:0) (EC 2.3.1.86), encoded by WP_028792616.1 or WP_028792778.1 or WP_028795287.1 or WP_028795297.1.
- (R)-3-Hydroxyhexanoyl-[acyl-carrier protein] -> H2O + Trans-Hex-2-enoyl-[acyl-carrier protein] in the cytosol. 3-hydroxyacyl-[acyl-carrier-protein] dehydratase (n-C6:0) (EC 4.2.1.59), encoded by WP_028796257.1 or WP_038014117.1.
- H+ + NADH + Trans-Hex-2-enoyl-[acyl-carrier protein] -> Hexanoyl-ACP (n-C6:0ACP) + NAD+ in the cytosol. Enoyl-[acyl-carrier-protein] reductase (NADH) (n-C6:0) (EC 2.3.1.-), encoded by WP_028794156.1 or WP_028795069.1 or WP_038015755.1.
- H+ + Hexanoyl-ACP (n-C6:0ACP) + Malonyl-[acyl-carrier protein] -> 3-Oxooctanoyl-[acyl-carrier protein] + Acyl carrier protein + CO2 in the cytosol. 3-oxoacyl-[acyl-carrier-protein] synthase (n-C8:0) (EC 2.3.1.86), encoded by WP_028792614.1 or WP_028794872.1 or WP_028796258.1.
- 3-Oxooctanoyl-[acyl-carrier protein] + H+ + NADPH <-> (R)-3-Hydroxyoctanoyl-[acyl-carrier protein] + NADP+ in the cytosol. 3-oxoacyl-[acyl-carrier-protein] reductase (n-C8:0) (EC 2.3.1.86), encoded by WP_028792616.1 or WP_028792778.1 or WP_028795287.1 or WP_028795297.1.
- (R)-3-Hydroxyoctanoyl-[acyl-carrier protein] -> H2O + Trans-Oct-2-enoyl-[acyl-carrier protein] in the cytosol. 3-hydroxyacyl-[acyl-carrier-protein] dehydratase (n-C8:0) (EC 4.2.1.59), encoded by WP_028796257.1 or WP_038014117.1.
- H+ + NADH + Trans-Oct-2-enoyl-[acyl-carrier protein] -> NAD+ + Octanoyl-ACP (n-C8:0ACP) in the cytosol. Enoyl-[acyl-carrier-protein] reductase (NADH) (n-C8:0) (EC 2.3.1.-), encoded by WP_028794156.1 or WP_028795069.1 or WP_038015755.1.
- H+ + Malonyl-[acyl-carrier protein] + Octanoyl-ACP (n-C8:0ACP) -> 3-Oxodecanoyl-[acyl-carrier protein] + Acyl carrier protein + CO2 in the cytosol. 3-oxoacyl-[acyl-carrier-protein] synthase (n-C10:0) (EC 2.3.1.86), encoded by WP_028792614.1 or WP_028794872.1 or WP_028796258.1.
- 3-Oxodecanoyl-[acyl-carrier protein] + H+ + NADPH <-> (R)-3-Hydroxydecanoyl-[acyl-carrier protein] + NADP+ in the cytosol. 3-oxoacyl-[acyl-carrier-protein] reductase (n-C10:0) (EC 2.3.1.86), encoded by WP_028792616.1 or WP_028792778.1 or WP_028795287.1 or WP_028795297.1.
- (R)-3-Hydroxydecanoyl-[acyl-carrier protein] -> H2O + Trans-Dec-2-enoyl-[acyl-carrier protein] in the cytosol. 3-hydroxyacyl-[acyl-carrier-protein] dehydratase (n-C10:0) (EC 4.2.1.59), encoded by WP_028796257.1 or WP_038014117.1.
- H+ + NADH + Trans-Dec-2-enoyl-[acyl-carrier protein] -> Decanoyl-ACP (n-C10:0ACP) + NAD+ in the cytosol. Enoyl-[acyl-carrier-protein] reductase (NADH) (n-C10:0) (EC 2.3.1.-), encoded by WP_028794156.1 or WP_028795069.1 or WP_038015755.1.
- Decanoyl-ACP (n-C10:0ACP) + H+ + Malonyl-[acyl-carrier protein] -> 3-Oxododecanoyl-[acyl-carrier protein] + Acyl carrier protein + CO2 in the cytosol. 3-oxoacyl-[acyl-carrier-protein] synthase (n-C12:0) (EC 2.3.1.86), encoded by WP_028792614.1 or WP_028794872.1 or WP_028796258.1.
- 3-Oxododecanoyl-[acyl-carrier protein] + H+ + NADPH <-> (R)-3-Hydroxydodecanoyl-[acyl-carrier protein] + NADP+ in the cytosol. 3-oxoacyl-[acyl-carrier-protein] reductase (n-C12:0) (EC 2.3.1.86), encoded by WP_028792616.1 or WP_028792778.1 or WP_028795287.1 or WP_028795297.1.
- (R)-3-Hydroxydodecanoyl-[acyl-carrier protein] -> H2O + Trans-Dodec-2-enoyl-[acyl-carrier protein] in the cytosol. 3-hydroxyacyl-[acyl-carrier-protein] dehydratase (n-C12:0) (EC 4.2.1.59), encoded by WP_028796257.1 or WP_038014117.1.
- H+ + NADH + Trans-Dodec-2-enoyl-[acyl-carrier protein] -> Dodecanoyl-ACP (n-C12:0ACP) + NAD+ in the cytosol. Enoyl-[acyl-carrier-protein] reductase (NADH) (n-C12:0) (EC 2.3.1.-), encoded by WP_028794156.1 or WP_028795069.1 or WP_038015755.1.
- Dodecanoyl-ACP (n-C12:0ACP) + H+ + Malonyl-[acyl-carrier protein] -> 3-Oxotetradecanoyl-[acyl-carrier protein] + Acyl carrier protein + CO2 in the cytosol. 3-oxoacyl-[acyl-carrier-protein] synthase (n-C14:0) (EC 2.3.1.86), encoded by WP_028792614.1 or WP_028794872.1 or WP_028796258.1.
- 3-Oxotetradecanoyl-[acyl-carrier protein] + H+ + NADPH <-> (R)-3-Hydroxytetradecanoyl-[acyl-carrier protein] + NADP+ in the cytosol. 3-oxoacyl-[acyl-carrier-protein] reductase (n-C14:0) (EC 2.3.1.86), encoded by WP_028792616.1 or WP_028792778.1 or WP_028795287.1 or WP_028795297.1.
- (R)-3-Hydroxytetradecanoyl-[acyl-carrier protein] -> H2O + Trans-Tetradec-2-enoyl-[acyl-carrier protein] in the cytosol. 3-hydroxyacyl-[acyl-carrier-protein] dehydratase (n-C14:0) (EC 4.2.1.59), encoded by WP_028796257.1 or WP_038014117.1.
- H+ + NADH + Trans-Tetradec-2-enoyl-[acyl-carrier protein] -> Myristoyl-ACP (n-C14:0ACP) + NAD+ in the cytosol. Enoyl-[acyl-carrier-protein] reductase (NADH) (n-C14:0) (EC 2.3.1.-), encoded by WP_028794156.1 or WP_028795069.1 or WP_038015755.1.
- H+ + Malonyl-[acyl-carrier protein] + Myristoyl-ACP (n-C14:0ACP) -> 3-Oxohexadecanoyl-[acyl-carrier protein] + Acyl carrier protein + CO2 in the cytosol. 3-oxoacyl-[acyl-carrier-protein] synthase (n-C16:0) (EC 2.3.1.86), encoded by WP_028792614.1 or WP_028794872.1 or WP_028796258.1.
- 3-Oxohexadecanoyl-[acyl-carrier protein] + H+ + NADPH <-> R-3-hydroxypalmitoyl-[acyl-carrier protein] + NADP+ in the cytosol. 3-oxoacyl-[acyl-carrier-protein] reductase (n-C16:0) (EC 2.3.1.86), encoded by WP_028792616.1 or WP_028792778.1 or WP_028795287.1 or WP_028795297.1.
- R-3-hydroxypalmitoyl-[acyl-carrier protein] -> H2O + Trans-Hexadec-2-enoyl-[acyl-carrier protein] in the cytosol. 3-hydroxyacyl-[acyl-carrier-protein] dehydratase (n-C16:0) (EC 4.2.1.59), encoded by WP_028796257.1 or WP_038014117.1.
- H+ + NADH + Trans-Hexadec-2-enoyl-[acyl-carrier protein] -> NAD+ + Palmitoyl-ACP (n-C16:0ACP) in the cytosol. Enoyl-[acyl-carrier-protein] reductase (NADH) (n-C16:0) (EC 1.3.1.9), encoded by WP_028794156.1 or WP_028795069.1 or WP_038015755.1.
- H+ + Malonyl-[acyl-carrier protein] + Palmitoyl-ACP (n-C16:0ACP) -> 3-Oxooctadecanoyl-[acyl-carrier protein] + Acyl carrier protein + CO2 in the cytosol. 3-oxoacyl-[acyl-carrier-protein] synthase (n-C18:0) (EC 2.3.1.41), encoded by WP_028792614.1 or WP_028794872.1 or WP_028796258.1.
- 3-Oxooctadecanoyl-[acyl-carrier protein] + H+ + NADPH <-> (R)-3-Hydroxyoctadecanoyl-[acyl-carrier protein] + NADP+ in the cytosol. 3-oxoacyl-[acyl-carrier-protein] reductase (n-C18:0) (EC 1.1.1.100), encoded by WP_028792616.1 or WP_028792778.1 or WP_028795287.1 or WP_028795297.1.
- (R)-3-Hydroxyoctadecanoyl-[acyl-carrier protein] -> H2O + Trans-octadec-2-enoyl-[acyl-carrier protein] in the cytosol. 3-hydroxyacyl-[acyl-carrier-protein] dehydratase (n-C18:0) (EC 4.2.1.61), encoded by WP_028796257.1 or WP_038014117.1.
- H+ + NADH + Trans-octadec-2-enoyl-[acyl-carrier protein] -> NAD+ + Octadecanoyl-ACP (n-C18:0ACP) in the cytosol. Enoyl-[acyl-carrier-protein] reductase (NADH) (n-C18:0) (EC 1.3.1.9), encoded by WP_028794156.1 or WP_028795069.1 or WP_038015755.1.
- H+ + NADPH + Trans-octadec-2-enoyl-[acyl-carrier protein] -> NADP+ + Octadecanoyl-ACP (n-C18:0ACP) in the cytosol. Enoyl-[acyl-carrier-protein] reductase (NADPH) (n-C18:0) (EC 1.3.1.10), encoded by WP_028793323.1 or WP_028794156.1 or WP_038015755.1.
- Acyl carrier protein + ATP + Tetradecanoate (n-C14:0) -> AMP + Myristoyl-ACP (n-C14:0ACP) + Diphosphate in the cytosol. Acyl-[acyl-carrier-protein] synthetase (n-C14:0) (EC 6.2.1.20), encoded by WP_028793390.1.
- Acyl carrier protein + ATP + Tetradecenoate (n-C14:1) -> AMP + Diphosphate + Cis-tetradec-7-enoyl-[acyl-carrier protein] (n-C14:1) in the cytosol. Acyl-[acyl-carrier-protein] synthetase  (n-C14:1) (EC 6.2.1.20), encoded by WP_028793390.1.
- H+ + Malonyl-[acyl-carrier protein] + Cis-tetradec-7-enoyl-[acyl-carrier protein] (n-C14:1) -> 3-oxo-cis-palm-9-eoyl-[acyl-carrier protein] + Acyl carrier protein + CO2 in the cytosol. 3-oxoacyl-[acyl-carrier-protein] synthase (n-C16:1) (EC 2.3.1.41), encoded by WP_028792614.1 or WP_028794872.1 or WP_028796258.1.
- 3-oxo-cis-palm-9-eoyl-[acyl-carrier protein] + H+ + NADPH -> (R)-3-hydroxy-cis-palm-9-eoyl-[acyl-carrier protein] + NADP+ in the cytosol. 3-oxoacyl-[acyl-carrier-protein] reductase (n-C16:1) (EC 1.1.1.100), encoded by WP_028792616.1 or WP_028792778.1 or WP_028795287.1 or WP_028795297.1.
- (R)-3-hydroxy-cis-palm-9-eoyl-[acyl-carrier protein] -> H2O + Trans-3-cis-9-palmitoleoyl-[acyl-carrier protein] in the cytosol. 3-hydroxyacyl-[acyl-carrier-protein] dehydratase (n-C16:1) (EC 4.2.1.61), encoded by WP_028796257.1 or WP_038014117.1.
- H+ + NADH + Trans-3-cis-9-palmitoleoyl-[acyl-carrier protein] -> Cis-hexadec-9-enoyl-[acyl-carrier protein] (n-C16:1) + NAD+ in the cytosol. Enoyl-[acyl-carrier-protein] reductase (NADH) (n-C16:1) (EC 1.3.1.9), encoded by WP_028794156.1 or WP_028795069.1 or WP_038015755.1.
- H+ + Cis-hexadec-9-enoyl-[acyl-carrier protein] (n-C16:1) + Malonyl-[acyl-carrier protein] -> 3-oxo-cis-vacc-11-enoyl-[acyl-carrier protein] + Acyl carrier protein + CO2 in the cytosol. 3-oxoacyl-[acyl-carrier-protein] synthase (n-C18:1) (EC 2.3.1.179), encoded by WP_028792614.1 or WP_028794872.1 or WP_028796258.1.
- 3-oxo-cis-vacc-11-enoyl-[acyl-carrier protein] + H+ + NADPH -> (R)-3-hydroxy-cis-vacc-11-enoyl-[acyl-carrier protein] + NADP+ in the cytosol. 3-oxoacyl-[acyl-carrier-protein] reductase (n-C18:1) (EC 1.1.1.100), encoded by WP_028792616.1 or WP_028792778.1 or WP_028795287.1 or WP_028795297.1.
- (R)-3-hydroxy-cis-vacc-11-enoyl-[acyl-carrier protein] -> H2O + Trans-3-cis-11-vacceoyl-[acyl-carrier protein] in the cytosol. 3-hydroxyacyl-[acyl-carrier-protein] dehydratase (n-C18:1) (EC 4.2.1.61), encoded by WP_028796257.1 or WP_038014117.1.
- H+ + NADH + Trans-3-cis-11-vacceoyl-[acyl-carrier protein] -> NAD+ + Cis-octadec-11-enoyl-[acyl-carrier protein] (n-C18:1) in the cytosol. Enoyl-[acyl-carrier-protein] reductase (NADH) (n-C18:1) (EC 1.3.1.9), encoded by WP_028794156.1 or WP_028795069.1 or WP_038015755.1.
- H+ + NADPH + Trans-3-cis-11-vacceoyl-[acyl-carrier protein] -> NADP+ + Cis-octadec-11-enoyl-[acyl-carrier protein] (n-C18:1) in the cytosol. Enoyl-[acyl-carrier-protein] reductase (NADPH) (n-C18:1) (EC 1.3.1.10), encoded by WP_028793323.1 or WP_028794156.1 or WP_038015755.1.
- Acyl carrier protein + ATP + Hexadecanoate (n-C16:0) -> AMP + Palmitoyl-ACP (n-C16:0ACP) + Diphosphate in the cytosol. Acyl-[acyl-carrier-protein] synthetase  (n-C16:0) (EC 6.2.1.20), encoded by WP_028793390.1.
- Acyl carrier protein + ATP + Hexadecenoate (n-C16:1) -> AMP + Cis-hexadec-9-enoyl-[acyl-carrier protein] (n-C16:1) + Diphosphate in the cytosol. Acyl-[acyl-carrier-protein] synthetase  (n-C16:1), encoded by WP_028793390.1.
- Acyl carrier protein + ATP + Octadecenoate (n-C18:1) -> AMP + Cis-octadec-11-enoyl-[acyl-carrier protein] (n-C18:1) + Diphosphate in the cytosol. Acyl-[acyl-carrier-protein] synthetase  (n-C18:1), encoded by WP_028793390.1.
- Acyl carrier protein + ATP + Octadecanoate (n-C18:0) -> AMP + Octadecanoyl-ACP (n-C18:0ACP) + Diphosphate in the cytosol. Acyl-[acyl-carrier-protein] synthetase  (n-C18:0) (EC 6.2.1.20), encoded by WP_028793390.1.
- Acyl carrier protein + ATP + Dodecanoate (n-C12:0) -> AMP + Dodecanoyl-ACP (n-C12:0ACP) + Diphosphate in the cytosol. Acyl-[acyl-carrier-protein] synthetase  (n-C12:0) (EC 6.2.1.), encoded by WP_028793390.1.
- Acyl carrier protein + ATP + Decanoate (n-C10:0) -> AMP + Decanoyl-ACP (n-C10:0ACP) + Diphosphate in the cytosol. Acyl-[acyl-carrier-protein] synthetase  (n-C10:0) (EC 6.2.1.20), encoded by WP_028793390.1.
- Decanoyl-ACP (n-C10:0ACP) + H2O -> Acyl carrier protein + Decanoate (n-C10:0) + H+ in the cytosol. Fatty-acyl-ACP hydrolase (EC 3.1.2.21), no gene assigned.
- Acyl carrier protein + ATP + Octanoate (n-C8:0) -> AMP + Octanoyl-ACP (n-C8:0ACP) + Diphosphate in the cytosol. Acyl-[acyl-carrier-protein] synthetase  (n-C8:0) (EC 6.2.1.), encoded by WP_028793390.1.
- H2O + Octanoyl-ACP (n-C8:0ACP) -> Acyl carrier protein + H+ + Octanoate (n-C8:0) in the cytosol. Fatty-acyl-ACP hydrolase (EC 3.1.2.21), no gene assigned.
- H+ + NADPH + Trans-3-cis-9-palmitoleoyl-[acyl-carrier protein] -> Cis-hexadec-9-enoyl-[acyl-carrier protein] (n-C16:1) + NADP+ in the cytosol. Enoyl-[acyl-carrier-protein] reductase (NADPH) (n-C16:1) (EC 1.3.1.10), encoded by WP_028793323.1 or WP_028794156.1 or WP_038015755.1.
- H+ + NADPH + Trans-Hexadec-2-enoyl-[acyl-carrier protein] -> NADP+ + Palmitoyl-ACP (n-C16:0ACP) in the cytosol. Enoyl-[acyl-carrier-protein] reductase (NADPH) (n-C16:0) (EC 1.3.1.10), encoded by WP_028793323.1 or WP_028794156.1 or WP_038015755.1.
- H+ + NADPH + Trans-Tetradec-2-enoyl-[acyl-carrier protein] -> Myristoyl-ACP (n-C14:0ACP) + NADP+ in the cytosol. Enoyl-[acyl-carrier-protein] reductase (NADPH) (n-C14:0) (EC 2.3.1.86), encoded by WP_028793323.1 or WP_028794156.1 or WP_038015755.1.
- H+ + NADPH + Trans-Dodec-2-enoyl-[acyl-carrier protein] -> Dodecanoyl-ACP (n-C12:0ACP) + NADP+ in the cytosol. Enoyl-[acyl-carrier-protein] reductase (NADPH) (n-C12:0) (EC 2.3.1.86), encoded by WP_028793323.1 or WP_028794156.1 or WP_038015755.1.
- H+ + NADPH + Trans-Dec-2-enoyl-[acyl-carrier protein] -> Decanoyl-ACP (n-C10:0ACP) + NADP+ in the cytosol. Enoyl-[acyl-carrier-protein] reductase (NADPH) (n-C10:0) (EC 2.3.1.86), encoded by WP_028793323.1 or WP_028794156.1 or WP_038015755.1.
- Trans-Dec-2-enoyl-[acyl-carrier protein] <-> Cis-dec-3-enoyl-[acyl-carrier protein] (n-C10:1) in the cytosol. Trans-2-decenoyl-ACP isomerase, encoded by WP_028796257.1 or WP_038014117.1.
- Cis-dec-3-enoyl-[acyl-carrier protein] (n-C10:1) + H+ + Malonyl-[acyl-carrier protein] -> 3-oxo-cis-dodec-5-enoyl-[acyl-carrier protein] + Acyl carrier protein + CO2 in the cytosol. 3-oxoacyl-[acyl-carrier-protein] synthase (n-C12:1) (EC 2.3.1.41), encoded by WP_028792614.1 or WP_028794872.1 or WP_028796258.1.
- 3-oxo-cis-dodec-5-enoyl-[acyl-carrier protein] + H+ + NADPH -> (R)-3-hydroxy-cis-dodec-5-enoyl-[acyl-carrier protein] + NADP+ in the cytosol. 3-oxoacyl-[acyl-carrier-protein] reductase (n-C12:1) (EC 1.1.1.100), encoded by WP_028792616.1 or WP_028792778.1 or WP_028795287.1 or WP_028795297.1.
- (R)-3-hydroxy-cis-dodec-5-enoyl-[acyl-carrier protein] -> H2O + Trans-3-cis-5-dodecenoyl-[acyl-carrier protein] in the cytosol. 3-hydroxyacyl-[acyl-carrier-protein] dehydratase (n-C12:1) (EC 4.2.1.61), encoded by WP_028796257.1 or WP_038014117.1.
- H+ + NADH + Trans-3-cis-5-dodecenoyl-[acyl-carrier protein] -> Cis-dodec-5-enoyl-[acyl-carrier protein] (n-C12:1) + NAD+ in the cytosol. Enoyl-[acyl-carrier-protein] reductase (NADH) (n-C12:1) (EC 1.3.1.9), encoded by WP_028794156.1 or WP_028795069.1 or WP_038015755.1.
- Cis-dodec-5-enoyl-[acyl-carrier protein] (n-C12:1) + H+ + Malonyl-[acyl-carrier protein] -> 3-oxo-cis-myristol-7-eoyl-[acyl-carrier protein] + Acyl carrier protein + CO2 in the cytosol. 3-oxoacyl-[acyl-carrier-protein] synthase (n-C14:1) (EC 2.3.1.41), encoded by WP_028792614.1 or WP_028794872.1 or WP_028796258.1.
- 3-oxo-cis-myristol-7-eoyl-[acyl-carrier protein] + H+ + NADPH -> (R)-3-hydroxy-cis-myristol-7-eoyl-[acyl-carrier protein] + NADP+ in the cytosol. 3-oxoacyl-[acyl-carrier-protein] reductase (n-C14:1) (EC 1.1.1.100), encoded by WP_028792616.1 or WP_028792778.1 or WP_028795287.1 or WP_028795297.1.
- (R)-3-hydroxy-cis-myristol-7-eoyl-[acyl-carrier protein] -> H2O + Trans-3-cis-7-myristoleoyl-[acyl-carrier protein] in the cytosol. 3-hydroxyacyl-[acyl-carrier-protein] dehydratase (n-C14:1) (EC 4.2.1.61), encoded by WP_028796257.1 or WP_038014117.1.
- H+ + NADH + Trans-3-cis-7-myristoleoyl-[acyl-carrier protein] -> NAD+ + Cis-tetradec-7-enoyl-[acyl-carrier protein] (n-C14:1) in the cytosol. Enoyl-[acyl-carrier-protein] reductase (NADH) (n-C14:1) (EC 1.3.1.9), encoded by WP_028794156.1 or WP_028795069.1 or WP_038015755.1.
- H+ + NADPH + Trans-3-cis-7-myristoleoyl-[acyl-carrier protein] -> NADP+ + Cis-tetradec-7-enoyl-[acyl-carrier protein] (n-C14:1) in the cytosol. Enoyl-[acyl-carrier-protein] reductase (NADPH) (n-C14:1) (EC 1.3.1.10), encoded by WP_028793323.1 or WP_028794156.1 or WP_038015755.1.
- H+ + NADPH + Trans-3-cis-5-dodecenoyl-[acyl-carrier protein] -> Cis-dodec-5-enoyl-[acyl-carrier protein] (n-C12:1) + NADP+ in the cytosol. Enoyl-[acyl-carrier-protein] reductase (NADPH) (n-C12:1) (EC 1.3.1.10), encoded by WP_028793323.1 or WP_028794156.1 or WP_038015755.1.
- H+ + NADPH + Trans-Oct-2-enoyl-[acyl-carrier protein] -> NADP+ + Octanoyl-ACP (n-C8:0ACP) in the cytosol. Enoyl-[acyl-carrier-protein] reductase (NADPH) (n-C8:0) (EC 2.3.1.86), encoded by WP_028793323.1 or WP_028794156.1 or WP_038015755.1.
- H+ + NADPH + Trans-Hex-2-enoyl-[acyl-carrier protein] -> Hexanoyl-ACP (n-C6:0ACP) + NADP+ in the cytosol. Enoyl-[acyl-carrier-protein] reductase (NADPH) (n-C6:0) (EC 2.3.1.86), encoded by WP_028793323.1 or WP_028794156.1 or WP_038015755.1.
- But-2-enoyl-[acyl-carrier protein] + H+ + NADPH -> Butyryl-ACP (n-C4:0ACP) + NADP+ in the cytosol. Enoyl-[acyl-carrier-protein] reductase (NADPH) (n-C4:0) (EC 2.3.1.86), encoded by WP_028793323.1 or WP_028794156.1 or WP_038015755.1.
- 2 D-Alanine + ATP <-> ADP + D-Alanyl-D-alanine + H+ + Phosphate in the cytosol. D-alanine-D-alanine ligase (reversible) (EC 6.3.2.4), encoded by WP_028794075.1.
- D-Alanyl-D-alanine + ATP + UDP-N-acetylmuramoyl-L-alanyl-D-gamma-glutamyl-meso-2,6-diaminopimelate -> ADP + H+ + Phosphate + UDP-N-acetylmuramoyl-L-alanyl-D-glutamyl-meso-2,6-diaminopimeloyl-D-alanyl-D-alanine in the cytosol. UDP-N-acetylmuramoyl-L-alanyl-D-glutamyl-meso-2,6-diaminopimeloyl-D-alanyl-D-alanine synthetase (EC 6.3.2.10), encoded by WP_028794081.1.
- Undecaprenyl phosphate + UDP-N-acetylmuramoyl-L-alanyl-D-glutamyl-meso-2,6-diaminopimeloyl-D-alanyl-D-alanine -> Undecaprenyl-diphospho-N-acetylmuramoyl-L-alanyl-D-glutamyl-meso-2,6-diaminopimeloyl-D-alanyl-D-alanine + UMP in the cytosol. Phospho-N-acetylmuramoyl-pentapeptide-transferase (meso-2,6-diaminopimelate) (EC 2.7.8.13), encoded by WP_028794080.1.
- UDP-N-acetyl-D-glucosamine + Undecaprenyl-diphospho-N-acetylmuramoyl-L-alanyl-D-glutamyl-meso-2,6-diaminopimeloyl-D-alanyl-D-alanine -> H+ + Undecaprenyl-diphospho-N-acetylmuramoyl-(N-acetylglucosamine)-L-ala-D-glu-meso-2,6-diaminopimeloyl-D-ala-D-ala + UDP in the cytosol. UDP-N-acetylglucosamine-N-acetylmuramyl-(pentapeptide)pyrophosphoryl-undecaprenol N-acetylglucosamine transferase (EC 2.4.1.227), encoded by WP_028794077.1 or WP_028796058.1.
- ATP [cytosol] + CoA [cytosol] + Decanoate (n-C10:0) [periplasm] + H+ [periplasm] -> AMP [cytosol] + Decanoyl-CoA (n-C10:0CoA) [cytosol] + H+ [cytosol] + Diphosphate [cytosol]. Fatty-acid-CoA ligase (decanoate transport via vectoral Co-A coupling), encoded by WP_028792956.1 or WP_028793493.1 or WP_028794724.1 or WP_028795368.1 or WP_038013732.1 or WP_084618822.1.
- ATP [cytosol] + CoA [cytosol] + Dodecanoate (n-C12:0) [periplasm] + H+ [periplasm] -> AMP [cytosol] + Dodecanoyl-CoA (n-C12:0CoA) [cytosol] + H+ [cytosol] + Diphosphate [cytosol]. Fatty-acid-CoA ligase (dodecanoate transport via vectoral Co-A coupling), encoded by WP_028792956.1 or WP_028793493.1 or WP_028794724.1 or WP_028795368.1 or WP_038013732.1 or WP_084618822.1.
- ATP [cytosol] + CoA [cytosol] + H+ [periplasm] + Tetradecanoate (n-C14:0) [periplasm] -> AMP [cytosol] + H+ [cytosol] + Diphosphate [cytosol] + Tetradecanoyl-CoA (n-C14:0CoA) [cytosol]. Fatty-acid-CoA ligase (tetradecanoate transport via vectoral Co-A coupling), encoded by WP_028792956.1 or WP_028793493.1 or WP_028794724.1 or WP_028795368.1 or WP_038013732.1 or WP_084618822.1.
- H2O + Tetradecanoyl-CoA (n-C14:0CoA) -> CoA + H+ + Tetradecanoate (n-C14:0) in the cytosol. Fatty-acid-CoA thioesterase (tetradecanoate) (EC 3.1.2.2), encoded by WP_028794673.1.
- ATP [cytosol] + CoA [cytosol] + H+ [periplasm] + Tetradecenoate (n-C14:1) [periplasm] -> AMP [cytosol] + H+ [cytosol] + Diphosphate [cytosol] + Tetradecenoyl-CoA (n-C14:1CoA) [cytosol]. Fatty-acid-CoA ligase (tetradecenoate transport via vectoral Co-A coupling), encoded by WP_028792956.1 or WP_028794724.1 or WP_028795368.1 or WP_038013732.1 or WP_084618822.1.
- ATP [cytosol] + CoA [cytosol] + H+ [periplasm] + Hexadecanoate (n-C16:0) [periplasm] -> AMP [cytosol] + H+ [cytosol] + Palmitoyl-CoA (n-C16:0CoA) [cytosol] + Diphosphate [cytosol]. Fatty-acid-CoA ligase (hexadecanoate transport via vectoral Co-A coupling), encoded by WP_028792956.1 or WP_028793493.1 or WP_028794724.1 or WP_028795368.1 or WP_038013732.1 or WP_084618822.1.
- H2O + Palmitoyl-CoA (n-C16:0CoA) -> CoA + H+ + Hexadecanoate (n-C16:0) in the cytosol. Fatty-acid-CoA thioesterase (hexadecanoate) (EC 3.1.2.22), encoded by WP_028794673.1.
- ATP [cytosol] + CoA [cytosol] + H+ [periplasm] + Hexadecenoate (n-C16:1) [periplasm] -> AMP [cytosol] + H+ [cytosol] + Hexadecenoyl-CoA (n-C16:1CoA) [cytosol] + Diphosphate [cytosol]. Fatty-acid-CoA ligase (hexadecenoate transport via vectoral Co-A coupling), encoded by WP_028792956.1 or WP_028794724.1 or WP_028795368.1 or WP_038013732.1 or WP_084618822.1.
- H2O + Hexadecenoyl-CoA (n-C16:1CoA) -> CoA + H+ + Hexadecenoate (n-C16:1) in the cytosol. Fatty-acid-CoA thioesterase (hexadecenoate), encoded by WP_028794673.1.
- ATP [cytosol] + CoA [cytosol] + H+ [periplasm] + Octadecanoate (n-C18:0) [periplasm] -> AMP [cytosol] + H+ [cytosol] + Diphosphate [cytosol] + Stearoyl-CoA (n-C18:0CoA) [cytosol]. Fatty-acid-CoA ligase (octadecanoate transport via vectoral Co-A coupling), encoded by WP_028792956.1 or WP_028794724.1 or WP_028795368.1 or WP_038013732.1 or WP_084618822.1.
- ATP [cytosol] + CoA [cytosol] + H+ [periplasm] + Octadecenoate (n-C18:1) [periplasm] -> AMP [cytosol] + H+ [cytosol] + Octadecenoyl-CoA (n-C18:1CoA) [cytosol] + Diphosphate [cytosol]. Fatty-acid-CoA ligase (octadecenoate transport via vectoral Co-A coupling), encoded by WP_028792956.1 or WP_028794724.1 or WP_028795368.1 or WP_038013732.1 or WP_084618822.1.
- ATP [cytosol] + CoA [cytosol] + H+ [periplasm] + Hexanoate (n-C6:0) [periplasm] -> AMP [cytosol] + H+ [cytosol] + Hexanoyl-CoA (n-C6:0CoA) [cytosol] + Diphosphate [cytosol]. Fatty-acid-CoA ligase (hexanoate transport via vectoral Co-A coupling), encoded by WP_028792956.1 or WP_028793493.1 or WP_028794724.1 or WP_028795368.1 or WP_038013732.1 or WP_084618822.1.
- ATP [cytosol] + CoA [cytosol] + H+ [periplasm] + Octanoate (n-C8:0) [periplasm] -> AMP [cytosol] + H+ [cytosol] + Octanoyl-CoA (n-C8:0CoA) [cytosol] + Diphosphate [cytosol]. Fatty-acid-CoA ligase (octanoate transport via vectoral Co-A coupling), encoded by WP_028792956.1 or WP_028793493.1 or WP_028794724.1 or WP_028795368.1 or WP_038013732.1 or WP_084618822.1.
- Acetyl-CoA + D-Glucosamine 1-phosphate -> N-Acetyl-D-glucosamine 1-phosphate + CoA + H+ in the cytosol. Glucosamine-1-phosphate N-acetyltransferase (EC 2.3.1.157), encoded by WP_028792843.1.
- N-Acetyl-D-glucosamine 1-phosphate + H+ + UTP -> Diphosphate + UDP-N-acetyl-D-glucosamine in the cytosol. UDP-N-acetylglucosamine diphosphorylase (EC 2.7.7.23), encoded by WP_028792843.1.
- Phosphoenolpyruvate + UDP-N-acetyl-D-glucosamine -> Phosphate + UDP-N-acetyl-3-O-(1-carboxyvinyl)-D-glucosamine in the cytosol. UDP-N-acetylglucosamine 1-carboxyvinyltransferase (EC 2.5.1.7), encoded by WP_028795319.1.
- H+ + NADPH + UDP-N-acetyl-3-O-(1-carboxyvinyl)-D-glucosamine -> NADP+ + UDP-N-acetylmuramate in the cytosol. UDP-N-acetylenolpyruvoylglucosamine reductase (EC 1.3.1.98), encoded by WP_028794076.1.
- L-Alanine + ATP + UDP-N-acetylmuramate -> ADP + H+ + Phosphate + UDP-N-acetylmuramoyl-L-alanine in the cytosol. UDP-N-acetylmuramoyl-L-alanine synthetase (EC 6.3.2.8), encoded by WP_051244477.1.
- ATP + D-Glutamate + UDP-N-acetylmuramoyl-L-alanine -> ADP + H+ + Phosphate + UDP-N-acetylmuramoyl-L-alanyl-D-glutamate in the cytosol. UDP-N-acetylmuramoyl-L-alanyl-D-glutamate synthetase (EC 6.3.2.9), encoded by WP_028794079.1.
- Meso-2,6-Diaminoheptanedioate + ATP + UDP-N-acetylmuramoyl-L-alanyl-D-glutamate -> ADP + H+ + Phosphate + UDP-N-acetylmuramoyl-L-alanyl-D-gamma-glutamyl-meso-2,6-diaminopimelate in the cytosol. UDP-N-acetylmuramoyl-L-alanyl-D-glutamyl-meso-2,6-diaminopimelate synthetase (EC 6.3.2.13), encoded by WP_084618789.1.
- CTP + D-Glucose 1-phosphate + H+ <-> Diphosphate + CDP-glucose in the cytosol. Alpha-D-glucose cytidylyltransferase (EC 2.7.7.33), encoded by WP_051244097.1.
- CDP-glucose -> H2O + CDP-4-dehydro-6-deoxy-D-glucose in the cytosol. CDP glucose 4 6 dehydratase (EC 4.2.1.45), no gene assigned.
- H+ + NADH + CDP-4-dehydro-6-deoxy-D-glucose -> H2O + NAD+ + CDP-4-dehydro-3-6-dideoxy-D-glucose in the cytosol. CDP 4 dehydro 6 deoxyglucose reductase, no gene assigned.
- H+ + NADH + CDP-4-dehydro-3-6-dideoxy-D-glucose -> NAD+ + CDP-abequose in the cytosol. CDP abequose synthase, no gene assigned.
- DTTP + D-Glucose 1-phosphate + H+ -> DTDPglucose + Diphosphate in the cytosol. Glucose-1-phosphate thymidylyltransferase (EC 2.7.7.24), encoded by WP_028793569.1 or WP_028796305.1 or WP_051244097.1.
- DTDPglucose -> DTDP-4-dehydro-6-deoxy-D-glucose + H2O in the cytosol. DTDPglucose 4,6-dehydratase (EC 4.2.1.46), encoded by WP_028793417.1 or WP_028793568.1 or WP_028793977.1 or WP_028794241.1.
- DTDP-4-dehydro-6-deoxy-D-glucose -> DTDP-4-dehydro-6-deoxy-L-mannose in the cytosol. DTDP-4-dehydrorhamnose 3,5-epimerase (EC 5.1.3.13), encoded by WP_028793418.1 or WP_028793567.1.
- DTDP-4-dehydro-6-deoxy-L-mannose + H+ + NADPH -> DTDP-L-rhamnose + NADP+ in the cytosol. DTDP-4-dehydrorhamnose reductase (EC 1.1.1.133), encoded by WP_038013768.1.
- D-Glucose 1-phosphate + H+ + UTP -> Diphosphate + UDPglucose in the cytosol. UTP-glucose-1-phosphate uridylyltransferase (irreversible) (EC 2.7.7.9), encoded by WP_028793788.1.
- H2O + 2 NAD+ + UDPglucose -> 3 H+ + 2 NADH + UDP-D-glucuronate in the cytosol. UDPglucose 6-dehydrogenase (EC 1.1.1.22), encoded by WP_028793789.1.
- D-Fructose 6-phosphate + L-Glutamine -> D-Glucosamine 6-phosphate + L-Glutamate in the cytosol. Glutamine-fructose-6-phosphate transaminase (EC 2.6.1.16), encoded by WP_028792842.1.
- D-Glucosamine 1-phosphate <-> D-Glucosamine 6-phosphate in the cytosol. Phosphoglucosamine mutase (EC 5.4.2.10), encoded by WP_028793968.1.
- H2O + Two disacharide linked murein units, pentapeptide crosslinked tetrapeptide (A2pm->D-ala) (middle of chain) -> D-Alanine + Two disacharide linked murein units, tetrapeptide corsslinked tetrapeptide (A2pm->D-ala) (middle of chain) in the extracellular space. Murein D,D-carboxypeptidase (murein5px4p) (periplasm) (EC 3.4.16.4), encoded by WP_084618756.1.
- H2O + Three disacharide linked murein units (pentapeptide crosslinked tetrapeptide (A2pm->D-ala) tetrapeptide corsslinked tetrapeptide (A2pm->D-ala)) (middle of chain) -> D-Alanine + Three disacharide linked murein units (tetrapeptide crosslinked tetrapeptide (A2pm->D-ala) & tetrapeptide corsslinked tetrapeptide (A2pm->D-ala)) (middle of chain) in the extracellular space. Murein D,D-carboxypeptidase (murein5px4px4p) (periplasm) (EC 3.4.16.4), encoded by WP_084618756.1.
- H2O + Two linked disacharide pentapeptide murein units (uncrosslinked, middle of chain) -> D-Alanine + Two linked disacharide pentapeptide and tetrapeptide murein units (uncrosslinked, middle of chain) in the extracellular space. Murein D,D-carboxypeptidase (murein5p5p) (periplasm) (EC 3.4.16.4), encoded by WP_084618756.1.
- H2O + Two linked disacharide pentapeptide and tetrapeptide murein units (uncrosslinked, middle of chain) -> D-Alanine + Two linked disacharide tetrapeptide murein units (uncrosslinked, middle of chain) in the extracellular space. Murein D,D-carboxypeptidase (murein5p4p) (periplasm) (EC 3.4.16.4), encoded by WP_084618756.1.
- H2O + Two linked disacharide pentapeptide and tripeptide murein units (uncrosslinked, middle of chain) -> D-Alanine + Two linked disacharide tetrapeptide and tripeptide murein units (uncrosslinked, middle of chain) in the extracellular space. Murein D,D-carboxypeptidase (murein5p3p) (periplasm) (EC 3.4.16.4), encoded by WP_084618756.1.
- H2O + 1D-myo-Inositol 1-phosphate -> Myo-Inositol + Phosphate in the cytosol. Myo-inositol 1-phosphatase (EC 3.1.3.25), encoded by WP_028793947.1 or WP_028795778.1.
- Acetyl-CoA + Undecaprenyl diphosphate galactose-rhamnose-mannose-abequose -> CoA + Undecaprenyl diphosphate galactose-rhamnose-mannose-abequose-acetyl in the cytosol. O-antigen Acetyl-Transferase, no gene assigned.
- H2O + Undecaprenyl diphosphate -> H+ + Phosphate + Undecaprenyl phosphate in the cytosol. Undecaprenyl-diphosphatase, encoded by WP_028795885.1.
- GDP-D-mannose + H2O -> GMP + 2 H+ + D-Mannose 1-phosphate in the cytosol. GDP-mannose phyrophosphatase (EC 3.6.1.21), no gene assigned.
- GDP + H+ + D-Mannose 1-phosphate -> GDP-D-mannose + Phosphate in the cytosol. Mannose-1-phosphate guanylyltransferase (GDP) (EC 2.7.7.22), encoded by WP_028793527.1 or WP_084619014.1.

Genes: WP_028796257.1, WP_038014117.1, WP_028792616.1, WP_028792778.1, WP_028795287.1, WP_028795297.1, WP_028792614.1, WP_028794872.1, WP_028796258.1, WP_028793390.1, WP_028794075.1, WP_028794156.1, WP_028795069.1, WP_038015755.1, WP_028793323.1, WP_028794673.1, WP_028792956.1, WP_028793493.1, WP_028794724.1, WP_028795368.1, WP_038013732.1, WP_084618822.1, WP_028792843.1, WP_051244097.1, WP_028793569.1, WP_028796305.1, WP_028793788.1, WP_028792842.1, WP_028793527.1, WP_084619014.1, WP_084618756.1, WP_028793947.1, WP_028795778.1, WP_028794080.1, WP_028793968.1, WP_028793418.1, WP_028793567.1, WP_038013768.1, WP_028793417.1, WP_028793568.1, WP_028793977.1, WP_028794241.1, WP_084618789.1, WP_028795319.1, WP_028794077.1, WP_028796058.1, WP_028794079.1, WP_051244477.1, WP_028794076.1, WP_028795885.1, WP_028793789.1, WP_028794081.1

Subsystem: Cell Envelope Biosynthesis